Organism: Mus musculus (translated from human by orthology)
Evidence: text mining, prediction, high-throughput screens or automatic expansion of pathway diagrams; not curated as such by hand

Text-mined or predicted regulation:
1. Transcription factors without a cited paper, each regulates transcription of [this gene product]: Cebpa, E2f1, Fos, Foxa1, Gata2, Hnf4a, Runx1, Tfap2c [PAZAR, DoRothEA confidence D]; Cebpb [ENCODE-proximal]

Target: Sclt1
Identifier: G5E861
Protein name: Sodium channel and clathrin linker 1